# ACVR2B
Organism: Callithrix jacchus

Ligands in cell-cell communication lists:
1. BMP10: listed by ConnectomeDB2025; inferred from the human pair; PMID 22718755
2. BMP2: listed by ConnectomeDB2025; inferred from the human pair; PMID 21702718, 9748228
3. BMP3: listed by ConnectomeDB2025; inferred from the human pair; PMID 17924656, 22074949
4. BMP6: listed by ConnectomeDB2025; inferred from the human pair; PMID 10504300
5. BMP7: listed by ConnectomeDB2025; inferred from the human pair; PMID 19735544, 9748228
6. BMP8A: listed by ConnectomeDB2025; inferred from the human pair; PMID 28465413
7. ENSCJAG00000074352: listed by ConnectomeDB2025; inferred from the human pair; PMID 11952836
8. GDF11: listed by ConnectomeDB2025; inferred from the human pair; PMID 12414726
9. GDF2: listed by ConnectomeDB2025; inferred from the human pair; PMID 15851468, 17311849, 22718755
10. GDF3: listed by ConnectomeDB2025; inferred from the human pair; PMID 17936261
11. GDF5: listed by ConnectomeDB2025; inferred from the human pair; PMID 19735544, 8702914
12. GDF6: listed by ConnectomeDB2025; inferred from the human pair; PMID 21702718
13. GDF7: listed by ConnectomeDB2025; inferred from the human pair; PMID 21702718
14. INHA: listed by ConnectomeDB2025; inferred from the human pair; PMID 12493742
15. INHBA: listed by ConnectomeDB2025; inferred from the human pair; PMID 9202237
16. INHBB: listed by ConnectomeDB2025; inferred from the human pair; PMID 9202237
17. INHBC: listed by ConnectomeDB2025; inferred from the human pair; PMID 25180271
18. INHBE: listed by ConnectomeDB2025; inferred from the human pair; PMID 9748228
19. MSTN: listed by ConnectomeDB2025; inferred from the human pair; PMID 11459935, 14517293, 25641196
20. NODAL: listed by ConnectomeDB2025; inferred from the human pair; PMID 11485994, 11952836
21. TDGF1: listed by ConnectomeDB2025; inferred from the human pair; PMID 12682303